A KEGG organism pathway
Organism: Xanthomonas hortorum pv. gardneri (Prokaryotes > Bacteria > other Gammaproteobacteria > Xanthomonas)
Genes are placed on KEGG's reference pathway by orthology. The organism may not use every step.

[Reactions]
  D-Glucose 1-phosphate => dTDP-glucose. dTTP + D-Glucose 1-phosphate <=> Diphosphate + dTDP-glucose (R02328, EC 2.7.7.24). Catalysed by glucose-1-phosphate thymidylyltransferase: BI317_04160.
  dTDP-glucose => dTDP-4-oxo-6-deoxy-D-glucose. dTDP-glucose <=> dTDP-4-oxo-6-deoxy-D-glucose + H2O (R06513, EC 4.2.1.46). Catalysed by dTDP-glucose 4,6-dehydratase: BI317_04155.

Name of this pathway: Acarbose and validamycin biosynthesis - Xanthomonas hortorum pv. gardneri
KEGG pathway xga00525
Class: Metabolism > Biosynthesis of other secondary metabolites
